Pathway: Motor proteins - Rhinopithecus roxellana (golden snub-nosed monkey)
KEGG pathway rro04814
Organism: Rhinopithecus roxellana (golden snub-nosed monkey) (Eukaryotes > Animals > Mammals > Primates)
Genes are placed on KEGG's reference pathway by orthology. The organism may not use every step.
Class: Cellular Processes > Cell motility

## Genes
- DCTN1 (104674809): dynactin subunit 1 isoform X1 [K04648]
- ACTG1 (104654953): actin, cytoplasmic 2 [K05692]
- 104657250: actin, cytoplasmic 1-like [K05692]
- 104659174: actin, cytoplasmic 1 [K05692]
- ACTB (104665228): actin, cytoplasmic 1 [K05692]
- 104672769: actin, cytoplasmic 1 [K05692]
- 104681871: actin, cytoplasmic 2-like [K05692]
- MYL1 (104655497): myosin light chain 1\/3, skeletal muscle isoform isoform X2 [K05738]
- TNNC1 (104663703): troponin C, slow skeletal and cardiac muscles [K05865]
- 104660054: tubulin alpha-4A chain isoform X1 [K07374]
- TUBAL3 (104664832): tubulin alpha chain-like 3 isoform X1 [K07374]
- 104666661: tubulin alpha-1B chain-like [K07374]
- 104672253: tubulin alpha-3 chain [K07374]
- TUBA8 (104676295): tubulin alpha-8 chain isoform X1 [K07374]
- 104676885: tubulin alpha-3 chain [K07374]
- TUBA1C (104679720): tubulin alpha-1C chain [K07374]
- 104679721: tubulin alpha-1A chain [K07374]
- 104679722: tubulin alpha-1B chain [K07374]
- 104682166: tubulin alpha-3 chain [K07374]
- 115898194: tubulin alpha-3 chain-like [K07374]
- 104661226: tubulin beta-2B chain isoform X1 [K07375]
- TUBB2A (104661227): tubulin beta-2A chain [K07375]
- TUBB1 (104663801): tubulin beta-1 chain [K07375]
- TUBB4A (104665366): tubulin beta-4A chain [K07375]
- TUBB (104666199): tubulin beta chain [K07375]
- TUBB4B (104669623): tubulin beta-4B chain [K07375]
- 104669765: tubulin beta-8 chain [K07375]
- 104671529: tubulin beta-8 chain-like [K07375]
- TUBB6 (104672011): tubulin beta-6 chain isoform X1 [K07375]
- 104674179: LOW QUALITY PROTEIN: tubulin beta-3 chain [K07375]
- 104678490: tubulin beta-8 chain-like isoform X1 [K07375]
- 115892025: tubulin beta-3 chain [K07375]
- 115892049: tubulin beta-8 chain-like isoform X1 [K07375]
- 115893883: LOW QUALITY PROTEIN: tubulin beta chain [K07375]
- 115896185: LOW QUALITY PROTEIN: tubulin beta-3 chain-like [K07375]
- 115897019: tubulin beta-2 chain-like [K07375]
- MYO3A (104654298): myosin-IIIa [K08834; EC 2.7.11.1]
- MYO3B (104673537): myosin-IIIb [K08834; EC 2.7.11.1]
- TPM3 (104663504): tropomyosin alpha-3 chain isoform X5 [K09290]
- 104677298: tropomyosin alpha-3 chain-like isoform X1 [K09290]
- 115898675: tropomyosin alpha-3 chain-like isoform X1 [K09290]
- MYL2 (104674641): myosin regulatory light chain 2, ventricular/cardiac muscle isoform [K10351]
- MYH10 (104661699): myosin-10 isoform X2 [K10352]
- MYH14 (104667223): myosin-14 isoform X1 [K10352]
- MYH11 (104668338): myosin-11 isoform X1 [K10352]
- MYH9 (104682483): myosin-9 [K10352]
- ACTA1 (104670692): actin, alpha skeletal muscle [K10354]
- MYO1D (104669326): unconventional myosin-Id isoform X1 [K10356]
- MYO1C (104670312): unconventional myosin-Ic isoform X1 [K10356]
- MYO1E (104670889): unconventional myosin-Ie [K10356]
- MYO1G (104671157): unconventional myosin-Ig isoform X2 [K10356]
- MYO1H (104675070): unconventional myosin-Ih [K10356]
- MYO1B (104675285): unconventional myosin-Ib isoform X1 [K10356]
- MYO1F (104682275): unconventional myosin-If [K10356]
- MYO1A (104682377): unconventional myosin-Ia [K10356]
- MYO5B (104656839): unconventional myosin-Vb isoform X1 [K10357]
- MYO5A (104660904): unconventional myosin-Va isoform X1 [K10357]
- MYO5C (104660906): unconventional myosin-Vc isoform X2 [K10357]
- MYO6 (104669293): unconventional myosin-VI isoform X1 [K10358]
- MYO7A (104665078): unconventional myosin-VIIa [K10359]
- MYO9B (104660987): LOW QUALITY PROTEIN: unconventional myosin-IXb [K10360]
- MYO9A (104663546): unconventional myosin-IXa isoform X7 [K10360]
- MYO15A (104665876): unconventional myosin-XV isoform X1 [K10361]
- MYO15B (104681301): myosin XVB isoform X2 [K10361]
- MYO18B (104671948): unconventional myosin-XVIIIb isoform X1 [K10362]
- MYO18A (104674116): unconventional myosin-XVIIIa isoform X1 [K10362]
- CAPZA3 (104655303): F-actin-capping protein subunit alpha-3 [K10364]
- CAPZA1 (104658923): F-actin-capping protein subunit alpha-1 [K10364]
- 104663230: F-actin-capping protein subunit alpha-2 [K10364]
- 104682323: F-actin-capping protein subunit alpha-1 [K10364]
- CAPZA2 (104682632): F-actin-capping protein subunit alpha-2 isoform X1 [K10364]
- CAPZB (104679828): F-actin-capping protein subunit beta isoform X2 [K10365]
- TNNI1 (104674528): troponin I, slow skeletal muscle [K10371]
- TNNT1 (104674756): troponin T, slow skeletal muscle isoform X1 [K10372]
- TPM1 (104670859): tropomyosin alpha-1 chain isoform X1 [K10373]
- TPM2 (104672471): tropomyosin beta chain isoform X1 [K10374]
- TPM4 (104661006): tropomyosin alpha-4 chain isoform X1 [K10375]
- TUBG2 (104680166): tubulin gamma-2 chain [K10389]
- TUBG1 (104680173): tubulin gamma-1 chain [K10389]
- TUBD1 (104662931): tubulin delta chain isoform X1 [K10390]
- TUBE1 (104659762): tubulin epsilon chain [K10391]
- KIF1B (104663044): kinesin-like protein KIF1B isoform X7 [K10392]
- KIF1C (104665978): kinesin-like protein KIF1C [K10392]
- KIF1A (104673093): kinesin-like protein KIF1A isoform X1 [K10392]
- KIF2B (104657603): kinesin-like protein KIF2B [K10393]
- KIF2C (104669057): kinesin-like protein KIF2C isoform X1 [K10393]
- KIF2A (104679552): kinesin-like protein KIF2A isoform X1 [K10393]
- KIF24 (104679996): kinesin-like protein KIF24 [K10393]
- KIF3A (104659833): kinesin-like protein KIF3A isoform X8 [K10394]
- KIF4B (104660248): chromosome-associated kinesin KIF4B [K10395]
- KIF4A (104678787): chromosome-associated kinesin KIF4A [K10395]
- KIF5B (104657263): kinesin-1 heavy chain [K10396; EC 5.6.1.3]
- KIF5C (104658117): kinesin heavy chain [K10396; EC 5.6.1.3]
- KIF5A (104682357): kinesin heavy chain [K10396; EC 5.6.1.3]
- KIF9 (104671309): kinesin-like protein KIF9 isoform X1 [K10397]
- KIF6 (104682910): kinesin-like protein KIF6 isoform X1 [K10397]
- KIF11 (104676502): kinesin-like protein KIF11 [K10398]
- KIF12 (104667881): kinesin-like protein KIF12 isoform X1 [K10399]
- KIF15 (104670981): kinesin-like protein KIF15 [K10400]
- KIF18A (104660221): kinesin-like protein KIF18A [K10401]
- KIF20B (104675802): kinesin-like protein KIF20B isoform X1 [K10402]
- KIF20A (104681722): kinesin-like protein KIF20A [K10402]
- KIF22 (104681470): kinesin-like protein KIF22 isoform X1 [K10403]
- KIF26A (104673046): kinesin-like protein KIF26A isoform X4 [K10404]
- KIF26B (104676514): kinesin-like protein KIF26B [K10404]
- KIFC1 (104657967): kinesin-like protein KIFC1 isoform X2 [K10405; EC 5.6.1.4]
- KIFC3 (104664063): kinesin-like protein KIFC3 isoform X2 [K10406]
- KIFC2 (104671663): kinesin-like protein KIFC2 [K10406]
- KLC1 (104654417): kinesin light chain 1 isoform X1 [K10407]
- KLC2 (104664788): kinesin light chain 2 [K10407]
- KLC4 (104667335): kinesin light chain 4 [K10407]
- KLC3 (104673445): kinesin light chain 3 [K10407]
- DNAH12 (104660204): LOW QUALITY PROTEIN: dynein heavy chain 12, axonemal [K10408]
- DNAH2 (104661666): LOW QUALITY PROTEIN: dynein heavy chain 2, axonemal [K10408]
- DNAH14 (104662415): dynein heavy chain 14, axonemal isoform X3 [K10408]
- DNAH1 (104663708): dynein heavy chain 1, axonemal [K10408]
- DNAH11 (104665047): dynein heavy chain 11, axonemal [K10408]
- DNAH10 (104666331): LOW QUALITY PROTEIN: dynein heavy chain 10, axonemal [K10408]
- DNAH5 (104670757): dynein heavy chain 5, axonemal [K10408]
- DNAH7 (104672065): dynein heavy chain 7, axonemal [K10408]
- DNAH9 (104672346): dynein heavy chain 9, axonemal [K10408]
- DNAH6 (104674101): dynein heavy chain 6, axonemal isoform X1 [K10408]
- DNAH17 (104677024): LOW QUALITY PROTEIN: dynein heavy chain 17, axonemal [K10408]
- DNAH3 (104682083): dynein heavy chain 3, axonemal [K10408]
- DNAH8 (104682904): dynein heavy chain 8, axonemal isoform X1 [K10408]
- 115894927: LOW QUALITY PROTEIN: dynein heavy chain 17, axonemal-like [K10408]
- DNAI1 (104680004): dynein intermediate chain 1, axonemal isoform X1 [K10409]
- DNALI1 (104653621): axonemal dynein light intermediate polypeptide 1 [K10410]
- DNAL1 (104677551): dynein light chain 1, axonemal [K10411]
- DNAL4 (104682548): dynein light chain 4, axonemal [K10412]
- DYNC1H1 (104654439): LOW QUALITY PROTEIN: cytoplasmic dynein 1 heavy chain 1 [K10413]
- DYNC2H1 (104674675): cytoplasmic dynein 2 heavy chain 1 [K10414]
- DYNC1I1 (104656591): cytoplasmic dynein 1 intermediate chain 1 isoform X1 [K10415]
- DYNC1I2 (104673523): cytoplasmic dynein 1 intermediate chain 2 isoform X1 [K10415]
- DYNC1LI1 (104655072): cytoplasmic dynein 1 light intermediate chain 1 [K10416]
- DYNC1LI2 (104655669): cytoplasmic dynein 1 light intermediate chain 2 isoform X1 [K10416]
- DYNC2LI1 (104677527): cytoplasmic dynein 2 light intermediate chain 1 [K10417]
- DYNLL1 (104666256): dynein light chain 1, cytoplasmic [K10418]
- DYNLL2 (104669819): dynein light chain 2, cytoplasmic isoform X2 [K10418]
- 104675372: dynein light chain 1, cytoplasmic-like [K10418]
- DYNLRB2 (104671638): dynein light chain roadblock-type 2 isoform X2 [K10419]
- DYNLRB1 (104680508): dynein light chain roadblock-type 1 [K10419]
- DYNLT3 (104658068): dynein light chain Tctex-type 3 [K10420]
- DYNLT1 (104676656): dynein light chain Tctex-type 1 isoform X1 [K10420]
- DCTN2 (104682359): dynactin subunit 2 isoform X1 [K10424]
- DCTN3 (104680010): dynactin subunit 3 [K10425]
- DCTN4 (104670423): dynactin subunit 4 isoform X1 [K10426]
- DCTN5 (104658251): dynactin subunit 5 isoform X1 [K10427]
- DCTN6 (104668231): dynactin subunit 6 [K10428]
- 115894814: LOW QUALITY PROTEIN: dynactin subunit 6-like [K10428]
- DNAI2 (104681351): dynein intermediate chain 2, axonemal isoform X1 [K11143]
- CENPE (104662325): centromere-associated protein E isoform X2 [K11498]
- TNNC2 (104678828): troponin C, skeletal muscle [K12042]
- TNNI2 (104677096): troponin I, fast skeletal muscle [K12043]
- TNNI3 (104674758): troponin I, cardiac muscle [K12044]
- TNNT2 (104661875): troponin T, cardiac muscle isoform X11 [K12045]
- 104674028: troponin T, fast skeletal muscle-like [K12046]
- TNNT3 (104677098): troponin T, fast skeletal muscle isoform X5 [K12046]
- ACTA2 (104675148): actin, aortic smooth muscle [K12313]
- ACTC1 (104665644): actin, alpha cardiac muscle 1 [K12314]
- ACTG2 (104676847): actin, gamma-enteric smooth muscle [K12315]
- MYO10 (104656646): unconventional myosin-X isoform X1 [K12559]
- MYL3 (104671315): myosin light chain 3 [K12749]
- MYL4 (104662520): myosin light chain 4 [K12750]
- 104662579: myosin light polypeptide 6-like [K12751]
- 104667508: myosin light polypeptide 6 [K12751]
- MYL6 (104673688): myosin light polypeptide 6 isoform X2 [K12751]
- MYL6B (104673689): myosin light chain 6B isoform X1 [K12751]
- 104679302: myosin light polypeptide 6-like [K12751]
- 104682717: myosin light polypeptide 6-like [K12751]
- 115893854: myosin light polypeptide 6-like [K12751]
- MYL5 (104671717): myosin light chain 5 isoform X1 [K12753]
- MYL7 (104671143): myosin regulatory light chain 2, atrial isoform isoform X2 [K12754]
- MYL9 (104680548): myosin regulatory light polypeptide 9 [K12755]
- MYL10 (104681195): LOW QUALITY PROTEIN: myosin regulatory light chain 10 [K12756]
- MYL12A (104654121): myosin regulatory light chain 12A isoform X2 [K12757]
- MYL12B (104654122): myosin regulatory light chain 12B [K12757]
- MYL11 (104681544): myosin regulatory light chain 2, skeletal muscle isoform [K12758]
- STARD9 (104678494): StAR-related lipid transfer protein 9 [K16491]
- HOOK3 (104668308): protein Hook homolog 3 isoform X1 [K16536]
- ACTR1A (104656522): alpha-centractin [K16575]
- ACTR1B (104661471): beta-centractin [K16575]
- ACTR10 (104657816): actin-related protein 10 [K16576]
- BICDL1 (104666244): BICD family-like cargo adapter [K16756]
- BICDL2 (104672317): BICD family-like cargo adapter [K16756]
- KIF23 (104662605): kinesin-like protein KIF23 isoform X1 [K17387]
- MYO16 (104679247): unconventional myosin-XVI isoform X1 [K17481]
- 104664872: myosin-7 [K17751]
- 104674161: myosin-6 [K17751]
- KIF13A (104653664): kinesin-like protein KIF13A isoform X1 [K17914]
- KIF13B (104668239): kinesin-like protein KIF13B isoform X1 [K17914]
- KIF14 (104661859): kinesin-like protein KIF14 isoform X1 [K17915]
- KIF16B (104676598): kinesin-like protein KIF16B isoform X1 [K17916]
- KIF25 (104678501): kinesin-like protein KIF25 [K18627]
- KIF7 (104674349): kinesin-like protein KIF7 isoform X2 [K18806]
- KIF3B (104653707): kinesin-like protein KIF3B [K20196]
- KIF3C (104677886): kinesin-like protein KIF3C [K20197]
- KIF17 (104663239): kinesin-like protein KIF17 isoform X1 [K20198]
- MYO7B (104662426): LOW QUALITY PROTEIN: unconventional myosin-VIIb [K21868]
- KIF21B (104661866): kinesin-like protein KIF21B isoform X7 [K24185]
- KIF21A (104681997): kinesin-like protein KIF21A isoform X1 [K24185]
- KIF27 (104678691): kinesin-like protein KIF27 isoform X1 [K24186]
- 104675132: myosin-2 [K24220]
- MYH8 (104675133): myosin-8 [K24220]
- MYH4 (104675134): LOW QUALITY PROTEIN: myosin-4 [K24220]
- MYH1 (104675135): myosin-1 [K24220]
- MYH13 (104675137): myosin-13 [K24220]
- MYH3 (104675140): LOW QUALITY PROTEIN: myosin-3 [K24220]
- MYH7B (104680521): myosin-7B isoform X1 [K24220]
- MYH15 (104680597): LOW QUALITY PROTEIN: myosin-15 [K24220]
- DNAI3 (104677515): WD repeat-containing protein 63 [K24722]
- DNAI4 (104657316): LOW QUALITY PROTEIN: WD repeat-containing protein 78 [K24723]
- KIFAP3 (104660658): kinesin-associated protein 3 [K25388]
- DYNLT2 (104681918): tctex1 domain-containing protein 3 [K25419]
- DYNLT4 (104678259): tctex1 domain-containing protein 4 isoform X2 [K25420]
- DYNLT5 (104657318): tctex1 domain-containing protein 1 [K25421]
- MYO19 (104673001): LOW QUALITY PROTEIN: unconventional myosin-XIX [K25838]
- KIF18B (104654732): LOW QUALITY PROTEIN: kinesin-like protein KIF18B [K26156]
- KIF19 (104681350): kinesin-like protein KIF19 [K26157]
